Organism: Thermoactinomyces daqus. Proteins placed by automatic annotation (unreviewed entries).

Sub-pathway: L-ectoine from L-aspartate 4-semialdehyde
Step 1 of 3: diaminobutyrate--2-oxoglutarate transaminase (EC 2.6.1.76). Genes: H1164_02045 (A0A7W1X7W8)
  L-2,4-diaminobutanoate + 2-oxoglutarate = L-aspartate 4-semialdehyde + L-glutamate [RHEA:11160]

Pathway: ectoine biosynthesis (amine and polyamine biosynthesis) in Thermoactinomyces daqus.
